Histidine metabolism in Paraburkholderia fungorum
Subsystem of Paraburkholderia_fungorum_MAG_06_testmultiplegenomes (TheMEMOLab/SalmonMicrobialGenomeAtlas_SMGA), a genome-scale metabolic model of Paraburkholderia fungorum. It holds 11 reactions and 17 genes.

reaction | equation | compartment | EC | gene rule | PMID
ATPPRT: ATP phosphoribosyltransferase | ATP + 5-Phospho-alpha-D-ribose 1-diphosphate => Diphosphate + 1-(5-Phosphoribosyl)-ATP | cytosol | 2.4.2.17 | Paraburkholderia_fungorum_MAG_06__testmultiplegenomes.RAST.CDS.1189 | -
PRATPP: phosphoribosyl-ATP pyrophosphatase | H2O + 1-(5-Phosphoribosyl)-ATP => H+ + Diphosphate + 1-(5-Phosphoribosyl)-AMP | cytosol | 3.6.1.31 | Paraburkholderia_fungorum_MAG_06__testmultiplegenomes.RAST.CDS.1198 | -
PRAMPC: phosphoribosyl-AMP cyclohydrolase | H2O + 1-(5-Phosphoribosyl)-AMP => 1-(5-Phosphoribosyl)-5-[(5-phosphoribosylamino)methylideneamino]imidazole-4-carboxamide | cytosol | 3.5.4.19 | Paraburkholderia_fungorum_MAG_06__testmultiplegenomes.RAST.CDS.1197 | -
PRMICI: 1-(5-phosphoribosyl)-5-[(5-phosphoribosylamino)methylideneamino)imidazole-4-carboxamide isomerase | 1-(5-Phosphoribosyl)-5-[(5-phosphoribosylamino)methylideneamino]imidazole-4-carboxamide <=> 5-[(5-phospho-1-deoxyribulos-1-ylamino)methylideneamino]-1-(5-phosphoribosyl)imidazole-4-carboxamide | cytosol | 5.3.1.16 | Paraburkholderia_fungorum_MAG_06__testmultiplegenomes.RAST.CDS.1195 | -
IG3PS: Imidazole-glycerol-3-phosphate synthase | L-glutamine + 5-[(5-phospho-1-deoxyribulos-1-ylamino)methylideneamino]-1-(5-phosphoribosyl)imidazole-4-carboxamide => 5-Amino-1-(5-Phospho-D-ribosyl)imidazole-4-carboxamide + D-erythro-1-(Imidazol-4-yl)glycerol 3-phosphate + L-glutamate + H+ | cytosol | 2.4.2.-, 4.1.3.-, 4.3.2. | Paraburkholderia_fungorum_MAG_06__testmultiplegenomes.RAST.CDS.1194 or Paraburkholderia_fungorum_MAG_06__testmultiplegenomes.RAST.CDS.1196 | -
IGPDH: imidazoleglycerol-phosphate dehydratase | D-erythro-1-(Imidazol-4-yl)glycerol 3-phosphate => H2O + 3-(Imidazol-4-yl)-2-oxopropyl phosphate | cytosol | 4.2.1.19 | Paraburkholderia_fungorum_MAG_06__testmultiplegenomes.RAST.CDS.1192 | -
HSTPTr: Histidinol-phosphate aminotransferase (EC 2.6.1.9) | 2-Oxoglutarate + L-Histidinol phosphate <=> L-glutamate + 3-(Imidazol-4-yl)-2-oxopropyl phosphate | cytosol | 2.6.1.9 | Paraburkholderia_fungorum_MAG_06__testmultiplegenomes.RAST.CDS.2357 and (Paraburkholderia_fungorum_MAG_06__testmultiplegenomes.RAST.CDS.1191 or Paraburkholderia_fungorum_MAG_06__testmultiplegenomes.RAST.CDS.832) | -
HISTP: histidinol-phosphatase | H2O + L-Histidinol phosphate => L-Histidinol + phosphate | cytosol | 3.1.3.15 | Paraburkholderia_fungorum_MAG_06__testmultiplegenomes.RAST.CDS.1053 | -
HISTDOX: L-histidinol:NAD+ oxidoreductase | L-Histidinol + NAD+ <=> H+ + L-Histidinal + NADH | cytosol | - | Paraburkholderia_fungorum_MAG_06__testmultiplegenomes.RAST.CDS.1190 | -
HISTLOX: L-histidinal:NAD+ oxidoreductase | H2O + L-Histidinal + NAD+ => 2 H+ + L-histidine + NADH | cytosol | - | Paraburkholderia_fungorum_MAG_06__testmultiplegenomes.RAST.CDS.1190 | -
IMACTD: Imidazole Acetaldeyde Dehydrogenase | H2O + imidazole-4-acetaldehyde + NAD+ => 2 H+ + imidazol-4-ylacetate + NADH | cytosol | 1.2.1.3 | Paraburkholderia_fungorum_MAG_06__testmultiplegenomes.RAST.CDS.698 or Paraburkholderia_fungorum_MAG_06__testmultiplegenomes.RAST.CDS.414 or Paraburkholderia_fungorum_MAG_06__testmultiplegenomes.RAST.CDS.1902 or Paraburkholderia_fungorum_MAG_06__testmultiplegenomes.RAST.CDS.62 or Paraburkholderia_fungorum_MAG_06__testmultiplegenomes.RAST.CDS.593 | -

Genes: Paraburkholderia_fungorum_MAG_06__testmultiplegenomes.RAST.CDS.1189, Paraburkholderia_fungorum_MAG_06__testmultiplegenomes.RAST.CDS.1190, Paraburkholderia_fungorum_MAG_06__testmultiplegenomes.RAST.CDS.1053, Paraburkholderia_fungorum_MAG_06__testmultiplegenomes.RAST.CDS.2357, Paraburkholderia_fungorum_MAG_06__testmultiplegenomes.RAST.CDS.1191, Paraburkholderia_fungorum_MAG_06__testmultiplegenomes.RAST.CDS.832, Paraburkholderia_fungorum_MAG_06__testmultiplegenomes.RAST.CDS.1194, Paraburkholderia_fungorum_MAG_06__testmultiplegenomes.RAST.CDS.1196, Paraburkholderia_fungorum_MAG_06__testmultiplegenomes.RAST.CDS.1192, Paraburkholderia_fungorum_MAG_06__testmultiplegenomes.RAST.CDS.698, Paraburkholderia_fungorum_MAG_06__testmultiplegenomes.RAST.CDS.414, Paraburkholderia_fungorum_MAG_06__testmultiplegenomes.RAST.CDS.1902, Paraburkholderia_fungorum_MAG_06__testmultiplegenomes.RAST.CDS.62, Paraburkholderia_fungorum_MAG_06__testmultiplegenomes.RAST.CDS.593, Paraburkholderia_fungorum_MAG_06__testmultiplegenomes.RAST.CDS.1197, Paraburkholderia_fungorum_MAG_06__testmultiplegenomes.RAST.CDS.1198, Paraburkholderia_fungorum_MAG_06__testmultiplegenomes.RAST.CDS.1195